Phytoene biosynthesis in Cellulomonas fimi

Class: Carotenoid biosynthesis. Proteins placed by automatic annotation (unreviewed entries).

Other members. Genes: HIR71_05680 (A0A7Y0LXD2)
